Pyrimidine salvage in Domibacillus DTU 2020 1001157 1 SI ALB TIR 016

Genome GCF_032341995.1 (Bacilli); 9 of 11 orthologous groups present.

- Cdd, Cytidine deaminase (COG0295; EC 3.5.4.5): RRU94_RS14285 (WP_242233424.1, 133 aa)
  (1) cytidine + H2O + H(+) = uridine + NH4(+). (2) 2'-deoxycytidine + H2O + H(+) = 2'-deoxyuridine + NH4(+)
- SsnA, Cytosine deaminase (COG0402; EC 3.5.4.1): RRU94_RS24280 (WP_315693413.1, 445 aa)
  cytosine + H2O + H(+) = uracil + NH4(+)
- Upp, Uracil phosphoribosyltransferase (COG0035; EC 2.4.2.9): RRU94_RS09890 (WP_309089271.1, 209 aa)
  UMP + diphosphate = 5-phospho-alpha-D-ribose 1-diphosphate + uracil
- PyrR, Uracil phosphoribosyltransferase (COG2065; EC 2.4.2.9): RRU94_RS19950 (WP_251270319.1, 178 aa)
  UMP + diphosphate = 5-phospho-alpha-D-ribose 1-diphosphate + uracil
- Udk, Uridine kinase (COG0572; EC 2.7.1.48): RRU94_RS14070 (WP_315695001.1, 211 aa), RRU94_RS24655 (WP_315693459.1, 196 aa)
  (1) uridine + ATP = UMP + ADP + H(+). (2) cytidine + ATP = CMP + ADP + H(+)
- DeoA, Thymidine phosphorylase (COG0213; EC 2.4.2.4): RRU94_RS14880 (WP_315695288.1, 434 aa)
  thymidine + phosphate = 2-deoxy-alpha-D-ribose 1-phosphate + thymine
- NrdB, Ribonucleotide reductase beta subunit (COG0208; EC 1.17.4.1): RRU94_RS10605 (WP_315694196.1, 346 aa)
  a 2'-deoxyribonucleoside 5'-diphosphate + [thioredoxin]-disulfide + H2O = a ribonucleoside 5'-diphosphate + [thioredoxin]-dithiol
- NrdA, Ribonucleotide reductase alpha subunit (COG0209; EC 1.17.4.1): RRU94_RS10600 (WP_315694195.1, 741 aa)
  a 2'-deoxyribonucleoside 5'-diphosphate + [thioredoxin]-disulfide + H2O = a ribonucleoside 5'-diphosphate + [thioredoxin]-dithiol
- Tdk, Thymidine kinase (COG1435; EC 2.7.1.21): RRU94_RS09835 (WP_242232747.1, 190 aa)
  thymidine + ATP = dTMP + ADP + H(+)
Not found in this genome: Udp (COG2820), URH1 (COG1957)
